Pyridoxine 5'-phosphate biosynthesis in Roseinatronobacter monicus

Class: Cofactor biosynthesis. Proteins placed by automatic annotation (unreviewed entries).

Sub-pathway: pyridoxine 5'-phosphate from D-erythrose 4-phosphate
Step 4 of 5: 4-hydroxythreonine-4-phosphate dehydrogenase (EC 1.1.1.262). Genes: pdxA (BD293_1563, A0A543KCX2)
  4-(phosphooxy)-L-threonine + NAD(+) = 3-amino-2-oxopropyl phosphate + CO2 + NADH [RHEA:32275]
Step 5 of 5: pyridoxine 5'-phosphate synthase (EC 2.6.99.2). Genes: pdxJ (BD293_0525, A0A543KA66)
  3-amino-2-oxopropyl phosphate + 1-deoxy-D-xylulose 5-phosphate = pyridoxine 5'-phosphate + phosphate + 2 H2O + H(+) [RHEA:15265]
